# Enzyme classification > EC_2 transferases > EC_2.4 glycosyltransferase

Organism: Zea mays
Source: MapMan bin assignment (PLAZA 5.0)

Genes assigned to this bin (223):
LOC103630127, LOC100283506, LOC100193773, LOC103648401, LOC103653449, LOC100191238, LOC103649667, LOC103627131, LOC100501482, LOC100283564, Zm00001eb352620, Zm00001eb245860, LOC103626975, Zm00001eb259640, Zm00001eb214570, Zm00001eb399120, LOC103626938, LOC100216716, LOC100281067, LOC103649679, LOC100279600, LOC103653257, LOC100280876, LOC103653389, LOC100281691,
LOC113839550, LOC103630531, LOC100284228, LOC103647391, LOC100281699, LOC100501519, LOC103654693, LOC100284242, LOC103643623, LOC100273043, LOC100281303, UGT72B3_1, LOC103632693, LOC103640233, sm2, Zm00001eb026370, LOC103654243, LOC100279904, LOC103649130, LOC100217143, LOC109942025, LOC100382444, LOC103629923, LOC124153160, LOC100282047,
Zm00001eb006780, LOC100274286, LOC100281070, LOC103651659, LOC100382065, LOC542250, LOC100279546, LOC103626199, LOC100381705, LOC103647591, LOC100383681, LOC100281775, LOC100217032, LOC100383146, LOC100274317, LOC103642530, LOC100283318, Zm00001eb026360, LOC103633813, LOC100192114, LOC100191664, LOC103636673, LOC100281284, LOC103627130, Zm00001eb353420,
LOC103636651, LOC100285511, Zm00001eb285180, LOC103637728, LOC103646676, LOC100191890, LOC103647592, LOC100272780, Zm00001eb035140, LOC100279371, LOC103640082, LOC103653427, LOC103632152, LOC100285839, LOC100381816, LOC103654242, Zm00001eb156950, LOC100501354, LOC103642034, LOC100284943, LOC100281891, LOC100217043, LOC103649471, Zm00001eb318970, LOC100856925,
LOC100277344, Zm00001eb074960, LOC100191964, LOC103636674, LOC103627324, LOC100192739, LOC100283727, LOC100280143, LOC103649789, LOC103639943, LOC103652040, LOC103647933, LOC103632715, Zm00001eb240590, Zm00001eb307610, LOC100383745, LOC100272862, Zm00001eb208210, LOC103630119, LOC100273555, Zm00001eb386010, LOC100281698, LOC100274322, LOC103645979, LOC100283389,
LOC100284856, LOC103642033, LOC100191265, LOC100282080, LOC100272814, LOC103629963, LOC100281173, LOC100285134, LOC100285624, LOC542059, LOC100383065, Zm00001eb419460, LOC103641180, LOC100285180, Zm00001eb343750, LOC100191617, Zm00001eb006790, LOC103637891, LOC109943562, LOC103643324, LOC103628763, Zm00001eb040940, LOC103627978, LOC100191584, LOC100282183,
Zm00001eb240500, LOC100281803, LOC100273247, LOC100382469, LOC100283129, LOC103641506, Zm00001eb240560, LOC103654185, LOC103630075, LOC100280958, Zm00001eb341630, LOC103633204, Zm00001eb108580, LOC542312, LOC100274523, LOC100283088, LOC100193798, LOC103631602, LOC100282905, Zm00001eb109100, Zm00001eb240510, LOC100284183, LOC100382376, LOC100193288, LOC103639665,
Zm00001eb155490, LOC103646792, LOC103627455, LOC100274555, Zm00001eb228700, Zm00001eb240520, LOC100383589, LOC103647206, LOC100284708, LOC100286169, LOC100284975, LOC100281121, LOC100285032, LOC100191978, LOC103641186, LOC100382222, LOC103635745, LOC103638415, LOC100381808, LOC118471888, LOC100282604, LOC103650968, LOC103645977, LOC103628614, LOC103642417,
LOC100384470, LOC100272531, LOC103647700, LOC100192877, LOC103649648, LOC100281927, LOC109940776, LOC100282611, LOC100384802, LOC103651208, LOC103651335, Zm00001eb201530, LOC100282827, LOC107546776, LOC100194073, Zm00001eb208590, LOC100383459, LOC100279846, LOC100285666, LOC103645845, LOC100284097, LOC100273588, LOC103633203

Identifier: 50.2.4
Parent bin: Enzyme classification > EC_2 transferases
